# TNFRSF1B
Organism: Ovis aries

Ligands in cell-cell communication lists:
1. GRN: listed by ConnectomeDB2025; inferred from the human pair; PMID 21393509
2. LTA: listed by ConnectomeDB2025; inferred from the human pair; PMID 8123048
3. TNF (Tumor necrosis factor): listed by ConnectomeDB2025; inferred from the human pair; PMID 17195449, 19084540, 7664431